MapMan bin: Cell cycle organisation > DNA replication > telomere replication > telomere integrity maintenance complex > component TEN1
Species: Actinidia chinensis
Database: MapMan bin assignment (PLAZA 5.0)
Identifier: 13.2.5.2.2
Parent bin: Cell cycle organisation > DNA replication > telomere replication > telomere integrity maintenance complex

Genes assigned to this bin (1):
- Actinidia40305
